AGORA2 Rhizobium leguminosarum bv phaseoli CCGM1: Inositol phosphate metabolism
Organism: Rhizobium leguminosarum bv phaseoli CCGM1
10 reactions and 15 genes.

1. Myo-inositol-1-phosphate isomerase, EC 5.5.1.4
   1D-myo-inositol 1-phosphate(2-) <-> D-Glucose 6-phosphate  (cytosol)
   Genes: RLPCCGM1_RS09190

2. Myo-Inositol 1-Phosphatase, EC 3.1.3.25
   Water + 1D-myo-inositol 1-phosphate(2-) -> myo-inositol + hydrogenphosphate  (cytosol)
   Genes: RLPCCGM1_RS13275 or RLPCCGM1_RS27955 or RLPCCGM1_RS28030 or RLPCCGM1_RS05330

3. inositol 2 dehydrogenase, EC 1.1.1.18
   myo-inositol + Nicotinamide adenine dinucleotide -> 2-Inosose + proton + Nicotinamide adenine dinucleotide - reduced  (cytosol)
   Genes: RLPCCGM1_RS01455 or RLPCCGM1_RS30210 or RLPCCGM1_RS30215 or RLPCCGM1_RS29475

4. 2-Inosose dehydratase, EC 4.2.1.44
   2-Inosose -> D-2,3-Diketo 4-deoxy-epi-inositol + Water  (cytosol)
   Genes: RLPCCGM1_RS29325 or RLPCCGM1_RS01435

5. D-2,3-Diketo 4-deoxy-epi-inositol dehydratase, EC 3.7.1
   D-2,3-Diketo 4-deoxy-epi-inositol + Water -> 2-deoxy-5-keto-D-gluconic acid + proton  (cytosol)
   Genes: RLPCCGM1_RS01440

6. 5-deoxy-glucuronate isomerase (EC 5.3.1.-), EC 5.3.1.30
   5-Deoxy glucuronic acid <-> 2-deoxy-5-keto-D-gluconic acid  (cytosol)
   Genes: RLPCCGM1_RS01430 or RLPCCGM1_RS32375

7. 2-Deoxy-5-Keto-D-gluconate kinase, EC 2.7.1.92
   ATP + 2-deoxy-5-keto-D-gluconic acid -> ADP + 6-phosphonato-5-dehydro-2-deoxy-D-gluconate(3-) + proton  (cytosol)
   Genes: RLPCCGM1_RS01445 and (RLPCCGM1_RS32375 or RLPCCGM1_RS01430)

8. D-2,3-Dikety 4-deoxy-epi-inisitol dehydratase, EC 3.7.1.22
   D-2,3-Diketo 4-deoxy-epi-inositol + Water -> 5-Deoxy glucuronic acid + proton  (cytosol)
   Genes: RLPCCGM1_RS01440

9. Myo-Inositol 3-Phosphatase, EC 3.1.3.25
   Water + 1D-myo-inositol 3-phosphate(2-) -> myo-inositol + hydrogenphosphate  (cytosol)
   Genes: RLPCCGM1_RS05330 or RLPCCGM1_RS28030 or RLPCCGM1_RS27955 or RLPCCGM1_RS13275

10. Myo-Inositol 4-Phosphatase, EC 3.1.3.25
   Water + 1D-myo-inositol 4-phosphate(2-) -> myo-inositol + hydrogenphosphate  (cytosol)
   Genes: RLPCCGM1_RS13275 or RLPCCGM1_RS27955 or RLPCCGM1_RS28030 or RLPCCGM1_RS05330